Pathway: Homologous recombination - Candidatus Ruthia magnifica (Calyptogena magnifica)
KEGG pathway rma03440
Organism: Candidatus Ruthia magnifica (Calyptogena magnifica) (Prokaryotes > Bacteria > other Gammaproteobacteria > Ruthturnera)
The steps and any description are KEGG's general ones. This genome's genes are matched to them by orthology.
Class: Genetic Information Processing > Replication and repair

Homologous recombination (HR) is essential for the accurate repair of DNA double-strand breaks (DSBs), potentially lethal lesions. HR takes place in the late S-G2 phase of the cell cycle and involves the generation of a single-stranded region of DNA, followed by strand invasion, formation of a Holliday junction, DNA synthesis using the intact strand as a template, branch migration and resolution. It is investigated that RecA/Rad51 family proteins play a central role. The breast cancer susceptibility protein Brca2 and the RecQ helicase BLM (Bloom syndrome mutated) are tumor suppressors that maintain genome integrity, at least in part, through HR.

## Genes
Rmag_0649: exonuclease RecJ [K07462; EC 3.1.-.-]
Rmag_0510: single-strand binding protein [K03111]
Rmag_0078: DNA polymerase I [K02335; EC 2.7.7.7]
Rmag_0928: ATP-dependent DNA helicase RecG [K03655; EC 5.6.2.4]
Rmag_0803: DNA polymerase III, alpha subunit [K02337; EC 2.7.7.7]
Rmag_0002: DNA polymerase III, beta subunit [K02338; EC 2.7.7.7]
Rmag_0466: DNA polymerase III, subunits gamma and tau [K02343; EC 2.7.7.7]
Rmag_0134: DNA polymerase III, delta subunit [K02340; EC 2.7.7.7]
Rmag_0221: DNA polymerase III, delta prime subunit [K02341; EC 2.7.7.7]
Rmag_0404: DNA polymerase III, epsilon subunit [K02342; EC 2.7.7.7]
Rmag_0120: primosomal protein N' [K04066; EC 5.6.2.4]
